MapMan bin: Protein modification > phosphorylation > bifunctional protein kinase and mRNA endoribonuclease (IRE)
Species: Panicum hallii
Database: MapMan bin assignment (PLAZA 5.0)
Identifier: 18.4.12
Parent bin: Protein modification > phosphorylation

Genes assigned to this bin (1):
- Pahal.2G369300
